Gluconeogenesis in Rhizopogon vesiculosus

Class: Carbohydrate biosynthesis. Proteins placed by automatic annotation (unreviewed entries).

Member: phosphoenolpyruvate carboxykinase (ATP) (EC 4.1.1.49). Genes: AZE42_01839 (A0A1J8Q940)
  oxaloacetate + ATP = phosphoenolpyruvate + ADP + CO2 [RHEA:18617]
Member: pyruvate carboxylase (EC 6.4.1.1). Genes: AZE42_01474 (A0A1J8QJZ4)
  hydrogencarbonate + pyruvate + ATP = oxaloacetate + ADP + phosphate + H(+) [RHEA:20844]
Other members. Genes: AZE42_06336 (A0A1J8PQ39)
